L-proline degradation into L-glutamate in Spiribacter aquaticus

Class: Amino-acid degradation. Proteins placed by automatic annotation (unreviewed entries).

Sub-pathway: L-glutamate from L-proline
Step 2 of 2: L-glutamate gamma-semialdehyde dehydrogenase (EC 1.2.1.88); proline dehydrogenase (EC 1.5.5.2). Genes: putA (FPL11_01820, A0A557RMQ6)
  L-glutamate 5-semialdehyde + NAD(+) + H2O = L-glutamate + NADH + 2 H(+) [RHEA:30235]
  L-proline + a quinone = (S)-1-pyrroline-5-carboxylate + a quinol + H(+) [RHEA:23784]
